Organism: Micromonospora deserti. Proteins placed by automatic annotation (unreviewed entries).

Sub-pathway: malonyl-CoA from acetyl-CoA
Step 1 of 1: acetyl-CoA carboxytransferase (EC 2.1.3.15). Genes: accA (C1I99_21420, A0A2W2BZT9)
  N(6)-carboxybiotinyl-L-lysyl-[protein] + acetyl-CoA = N(6)-biotinyl-L-lysyl-[protein] + malonyl-CoA [RHEA:54728]

Pathway: malonyl-CoA biosynthesis (lipid metabolism) in Micromonospora deserti.
